Phenylalanine metabolism in unclassified Christensenellaceae-Catabacteriaceae (metagenomic species pangenome msp_1667)
Subsystem of Gut microbiome atlas model msp_1667, a genome-scale metabolic model of unclassified Christensenellaceae-Catabacteriaceae (metagenomic species pangenome msp_1667). It holds 5 reactions.
The model file names no subsystems; reactions are grouped by the subsystem or pathway that their identifiers have in BiGG, VMH, KEGG or MetaCyc, so a group may be only a fragment of its pathway.

1. acetaldehyde:NAD+ oxidoreductase (CoA-acetylating), EC 1.2.1.10
   NAD + CoA + Acetaldehyde => NADH + Acetyl-CoA + H+  (cytosol)

2. L-Phenylalanine:2-oxoglutarate aminotransferase, EC 2.6.1.1, 2.6.1.1, 2.6.1.9, 2.6.1.5, 2.6.1.57, 2.6.1.58, 2.6.1.9
   2-Oxoglutarate + L-Phenylalanine <=> L-Glutamate + Phenylpyruvate  (cytosol)

3. D-Phenylalanine:2-oxoglutarate aminotransferase, EC 2.6.1.21
   2-Oxoglutarate + D-Phenylalanine <=> Phenylpyruvate + D-Glutamate  (cytosol)

4. 2-hydroxy-6-ketonona-2,4-dienedioic acid hydrolase, EC 3.7.1.-
   H2O + 2-Hydroxy-6-oxonona-2,4-diene-1,9-dioate => Succinate + H+ + Oxopent-4-enoate  (cytosol)

5. 2-hydroxy-6-ketononotrienedioate hydrolase, EC 3.7.1.-
   H2O + 2-Hydroxy-6-ketononatrienedioate => H+ + Fumarate + Oxopent-4-enoate  (cytosol)